Bacteriochlorophyll biosynthesis in Rhodovulum strictum

Class: Porphyrin-containing compound metabolism. Proteins placed by automatic annotation (unreviewed entries).

Member: magnesium chelatase (EC 6.6.1.1). Genes: GH815_11700 (A0A844BGE4), bchI (GH815_11695, A0A844BGL8)
  protoporphyrin IX + Mg(2+) + ATP + H2O = Mg-protoporphyrin IX + ADP + phosphate + 3 H(+) [RHEA:13961]
Member: chlorophyllide a reductase (EC 1.3.7.15). Genes: bchZ (GH815_13605, A0A844B722)
  3-deacetyl-3-(1-hydroxyethyl)bacteriochlorophyllide a + 2 oxidized [2Fe-2S]-[ferredoxin] + ADP + phosphate = 3-devinyl-3-(1-hydroxyethyl)chlorophyllide a + 2 reduced [2Fe-2S]-[ferredoxin] + ATP + H2O + H(+) [RHEA:48948]
  bacteriochlorophyllide a + 2 oxidized [2Fe-2S]-[ferredoxin] + ADP + phosphate = 3-acetyl-3-devinylchlorophyllide a + 2 reduced [2Fe-2S]-[ferredoxin] + ATP + H2O + H(+) [RHEA:48944]
  3-deacetyl-3-vinylbacteriochlorophyllide a + 2 oxidized [2Fe-2S]-[ferredoxin] + ADP + phosphate = chlorophyllide a + 2 reduced [2Fe-2S]-[ferredoxin] + ATP + H2O + H(+) [RHEA:37051]
Other members. Genes: bchY (GH815_13600, A0A844B8U4)
